KEGG_G_PROTEIN-COUPLED_RECEPTOR_157
Populus trichocarpa, PlantGSEA

G protein-coupled receptor 157

Genes (1):
Potri.008G206000
